# Oxidative phosphorylation - Gambusia affinis (western mosquitofish)
KEGG pathway gaf00190
Organism: Gambusia affinis (western mosquitofish) (Eukaryotes > Animals > Fishes > other Teleostei)
Projected from a reference pathway through KEGG orthologs, so not all of it need apply to this organism.
Class: Metabolism > Energy metabolism

[Reactions]
- Succinate + Quinone => Fumarate + Hydroquinone. Quinone + Succinate <=> Hydroquinone + Fumarate (R02164, EC 1.3.5.1). Catalysed by succinate dehydrogenase (ubiquinone) flavoprotein subunit: sdha (122831522); succinate dehydrogenase (ubiquinone) iron-sulfur subunit: sdhb (122834598), 122835847; succinate dehydrogenase (ubiquinone) cytochrome b560 subunit: sdhc (122841487); succinate dehydrogenase (ubiquinone) membrane anchor subunit: sdhdb (122833312).
- Ubiquinone + NADH + H+ => Ubiquinol + NAD+. Ubiquinone + NADH + H+ + 4 H+ <=> Ubiquinol + NAD+ + 4 H+ (R11945, EC 7.1.1.2). Catalysed by NADH-ubiquinone oxidoreductase chain 1: ND1 (805456); NADH-ubiquinone oxidoreductase chain 2: ND2 (805450); NADH-ubiquinone oxidoreductase chain 3: ND3 (805455); NADH-ubiquinone oxidoreductase chain 4: ND4 (805445); NADH-ubiquinone oxidoreductase chain 4L: ND4L (805452); NADH-ubiquinone oxidoreductase chain 5: ND5 (805451); NADH-ubiquinone oxidoreductase chain 6: ND6 (805444); NADH dehydrogenase (ubiquinone) Fe-S protein 1: ndufs1 (122826865), 122839642; NADH dehydrogenase (ubiquinone) Fe-S protein 2: ndufs2 (122820504); NADH dehydrogenase (ubiquinone) Fe-S protein 3: ndufs3 (122845001); NADH dehydrogenase (ubiquinone) Fe-S protein 7: ndufs7 (122839100); NADH dehydrogenase (ubiquinone) Fe-S protein 8: 122836681, 122829157; NADH dehydrogenase (ubiquinone) flavoprotein 1: 122830563; NADH dehydrogenase (ubiquinone) flavoprotein 2: ndufv2 (122840876).
- Ubiquinone + Succinate <=> Ubiquinol + Fumarate (R13223, EC 1.3.5.1). Catalysed by succinate dehydrogenase (ubiquinone) flavoprotein subunit: sdha; succinate dehydrogenase (ubiquinone) iron-sulfur subunit: sdhb, 122835847.

[Other genes on the map]
- ndufs4 (122828641): NADH dehydrogenase [ubiquinone] iron-sulfur protein 4, mitochondrial [K03937]
- ndufs5 (122843383): NADH dehydrogenase [ubiquinone] iron-sulfur protein 5 [K03938]
- ndufs6 (122843453): NADH dehydrogenase [ubiquinone] iron-sulfur protein 6, mitochondrial isoform X1 [K03939]
- ndufv3 (122839907): uncharacterized protein ndufv3 isoform X1 [K03944]
- ndufa1 (122837488): NADH dehydrogenase [ubiquinone] 1 alpha subcomplex subunit 1 [K03945]
- ndufa2 (122844812): NADH dehydrogenase [ubiquinone] 1 alpha subcomplex subunit 2 [K03946]
- ndufa3 (122830554): NADH dehydrogenase [ubiquinone] 1 alpha subcomplex subunit 3 [K03947]
- 122823556: cytochrome c oxidase subunit NDUFA4-like [K03948]
- 122833823: NADH dehydrogenase [ubiquinone] 1 alpha subcomplex subunit 4-like 2 [K03948]
- coxfa4a (122821942): cytochrome c oxidase subunit NDUFA4L [K03948]
- ndufa4l2a (122839975): NADH dehydrogenase [ubiquinone] 1 alpha subcomplex subunit 4-like 2 [K03948]
- ndufa5 (122826061): NADH dehydrogenase [ubiquinone] 1 alpha subcomplex subunit 5 [K03949]
- ndufa6 (122822151): NADH dehydrogenase [ubiquinone] 1 alpha subcomplex subunit 6 [K03950]
- ndufa7 (122838853): NADH dehydrogenase [ubiquinone] 1 alpha subcomplex subunit 7 [K03951]
- ndufa8 (122847238): NADH dehydrogenase [ubiquinone] 1 alpha subcomplex subunit 8 [K03952]
- ndufa9a (122835128): NADH dehydrogenase [ubiquinone] 1 alpha subcomplex subunit 9, mitochondrial [K03953]
- ndufa10 (122840203): NADH dehydrogenase [ubiquinone] 1 alpha subcomplex subunit 10, mitochondrial [K03954]
- ndufab1b (122822278): NADH:ubiquinone oxidoreductase subunit AB1b [K03955]
- ndufa11 (122838367): NADH dehydrogenase [ubiquinone] 1 alpha subcomplex subunit 11 [K03956]
- ndufa12 (122826222): NADH dehydrogenase [ubiquinone] 1 alpha subcomplex subunit 12 [K11352]
- ndufa13 (122840990): NADH dehydrogenase [ubiquinone] 1 alpha subcomplex subunit 13 [K11353]
- 122825054: NADH dehydrogenase [ubiquinone] 1 beta subcomplex subunit 1-like [K03957]
- ndufb2 (122826615): NADH dehydrogenase [ubiquinone] 1 beta subcomplex subunit 2, mitochondrial isoform X1 [K03958]
- ndufb3 (122840739): NADH dehydrogenase [ubiquinone] 1 beta subcomplex subunit 3 [K03959]
- ndufb4 (122823905): NADH dehydrogenase [ubiquinone] 1 beta subcomplex subunit 4 [K03960]
- ndufb5 (122838671): NADH dehydrogenase [ubiquinone] 1 beta subcomplex subunit 5, mitochondrial [K03961]
- ndufb6 (122829440): NADH dehydrogenase [ubiquinone] 1 beta subcomplex subunit 6 [K03962]
- ndufb7 (122829704): NADH dehydrogenase [ubiquinone] 1 beta subcomplex subunit 7 [K03963]
- ndufb8 (122823107): NADH dehydrogenase [ubiquinone] 1 beta subcomplex subunit 8, mitochondrial [K03964]
- ndufb9 (122844123): NADH dehydrogenase [ubiquinone] 1 beta subcomplex subunit 9 isoform X1 [K03965]
- ndufb10 (122822491): NADH dehydrogenase [ubiquinone] 1 beta subcomplex subunit 10 [K03966]
- ndufb11 (122830177): NADH dehydrogenase [ubiquinone] 1 beta subcomplex subunit 11, mitochondrial [K11351]
- ndufc1 (122836569): NADH dehydrogenase [ubiquinone] 1 subunit C1, mitochondrial [K03967]
- ndufc2 (122832674): NADH dehydrogenase [ubiquinone] 1 subunit C2 [K03968]
- uqcrfs1 (122846824): cytochrome b-c1 complex subunit Rieske, mitochondrial [K00411; EC 7.1.1.8]
- 122836257: cytochrome b-c1 complex subunit Rieske, mitochondrial-like [K00411; EC 7.1.1.8]
- CYTB (805449): cytochrome b [K00412]
- cyc1 (122834571): cytochrome c1, heme protein, mitochondrial [K00413]
- uqcrc1 (122834378): cytochrome b-c1 complex subunit 1, mitochondrial [K00414]
- uqcrc2b (122823713): cytochrome b-c1 complex subunit 2, mitochondrial isoform X1 [K00415]
- 122821813: cytochrome b-c1 complex subunit 2, mitochondrial [K00415]
- 122838034: cytochrome b-c1 complex subunit 6, mitochondrial-like [K00416]
- 122840538: cytochrome b-c1 complex subunit 6, mitochondrial-like [K00416]
- uqcrb (122843288): cytochrome b-c1 complex subunit 7 [K00417]
- uqcrq (122837371): cytochrome b-c1 complex subunit 8 isoform X1 [K00418]
- uqcr10 (122847165): cytochrome b-c1 complex subunit 9 [K00419]
- uqcr11 (122841548): cytochrome b-c1 complex subunit 10 [K00420]
- 122839027: cytochrome b-c1 complex subunit 10-like [K00420]
- cox10 (122823117): protoheme IX farnesyltransferase, mitochondrial [K02257; EC 2.5.1.141]
- COX3 (805446): cytochrome c oxidase subunit III [K02262]
- COX1 (805447): cytochrome c oxidase subunit I [K02256; EC 7.1.1.9]
- COX2 (805448): cytochrome c oxidase subunit II [K02261]
- 122830648: cytochrome c oxidase subunit 4 isoform 2, mitochondrial [K02263]
- cox4i1 (122843022): cytochrome c oxidase subunit 4 isoform 1, mitochondrial [K02263]
- 122840672: cytochrome c oxidase subunit 5A, mitochondrial-like [K02264]
- 122836239: cytochrome c oxidase subunit 5A, mitochondrial [K02264]
- 122846962: cytochrome c oxidase subunit 5B, mitochondrial-like [K02265]
- 122819281: cytochrome c oxidase subunit 5B, mitochondrial-like [K02265]
- 122842775: cytochrome c oxidase subunit 5B, mitochondrial [K02265]
- 122828294: cytochrome c oxidase subunit 6A, mitochondrial [K02266]
- 122822643: cytochrome c oxidase subunit 6A, mitochondrial [K02266]
- 122830476: cytochrome c oxidase subunit 6B1 [K02267]
- 122843318: cytochrome c oxidase subunit 6B1-like [K02267]
- 122822806: cytochrome c oxidase subunit 6B1 [K02267]
- 122834075: cytochrome c oxidase subunit 6C-1 [K02268]
- cox7a2l (122823814): cytochrome c oxidase subunit 7A-related protein, mitochondrial [K02270]
- 122825559: cytochrome c oxidase subunit 7A2, mitochondrial [K02270]
- cox7a1 (122833293): cytochrome c oxidase subunit 7A2, mitochondrial [K02270]
- 122844768: cytochrome c oxidase subunit 7B, mitochondrial [K02271]
- 122826171: cytochrome c oxidase subunit 7C, mitochondrial [K02272]
- 122846541: cytochrome c oxidase subunit 8A, mitochondrial-like [K02273]
- si:dkey-85n7.8 (122825307): COX8 domain-containing protein [K02273]
- cox11 (122823043): cytochrome c oxidase assembly protein COX11, mitochondrial [K02258]
- cox15 (122842290): cytochrome c oxidase assembly protein COX15 homolog [K02259; EC 1.17.99.9]
- 122840107: cytochrome c oxidase copper chaperone [K02260]
- 122839963: cytochrome c-b-like [K08738]
- 122839964: cytochrome c-b [K08738]
- 122842717: cytochrome c [K08738]
- 122843364: cytochrome c iso-1/iso-2-like [K08738]
- atp5f1a (122846815): ATP synthase subunit alpha, mitochondrial [K02132]
- 122827659: ATP synthase subunit alpha, mitochondrial-like [K02132]
- atp5f1b (122827417): ATP synthase subunit beta, mitochondrial [K02133; EC 7.1.2.2]
- atp5f1c (122826735): ATP synthase subunit gamma, mitochondrial isoform X1 [K02136]
- atp5f1d (122838993): ATP synthase subunit delta, mitochondrial [K02134]
- atp5f1e (122840009): ATP synthase subunit epsilon, mitochondrial [K02135]
- atp5po (122837592): ATP synthase subunit O, mitochondrial [K02137]
- ATP6 (805454): ATP synthase F0 subunit 6 [K02126]
- atp5pb (122834049): ATP synthase F(0) complex subunit B1, mitochondrial isoform X1 [K02127]
- atp5mc3a (122840187): ATP synthase membrane subunit c locus 3a [K02128]
- 122822567: ATP synthase F(0) complex subunit C3, mitochondrial-like [K02128]
- atp5pd (122829762): ATP synthase subunit d, mitochondrial [K02138]
- atp5mf (122822209): ATP synthase subunit f, mitochondrial [K02130]
- 122844967: ATP synthase subunit g, mitochondrial-like [K02140]
- 122841062: ATP synthase subunit g, mitochondrial-like [K02140]
- atp5pf (122827196): ATP synthase-coupling factor 6, mitochondrial [K02131]
- ATP8 (805453): ATP synthase F0 subunit 8 [K02125]
- 122844473: V-type proton ATPase catalytic subunit A-like [K02145; EC 7.1.2.2]
- atp6v1ab (122824629): V-type proton ATPase catalytic subunit A [K02145; EC 7.1.2.2]
- 122847204: V-type proton ATPase subunit B, brain isoform-like [K02147]
- atp6v1b2a (122842286): V-type proton ATPase subunit B, kidney isoform [K02147]
- atp6v1c2 (122845619): V-type proton ATPase subunit C 1-B [K02148]
- atp6v1c1a (122831160): V-type proton ATPase subunit C 1-A [K02148]
- atp6v1c1b (122843488): V-type proton ATPase subunit C 1-B [K02148]
- atp6v1d (122825719): V-type proton ATPase subunit D [K02149]
- atp6v1e1b (122826206): V-type proton ATPase subunit E 1 [K02150]
- atp6v1e1a (122835134): V-type proton ATPase subunit E 1a isoform X1 [K02150]
- atp6v1f (122826645): V-type proton ATPase subunit F [K02151]
- atp6v1g1 (122819599): V-type proton ATPase subunit G 1 [K02152]
- atp6v1h (122840794): V-type proton ATPase subunit H isoform X1 [K02144]
- atp6v0a2a (122846877): V-type proton ATPase 116 kDa subunit a2 [K02154]
- 122823238: V-type proton ATPase 116 kDa subunit a1-like isoform X1 [K02154]
- tcirg1b (122837632): T cell immune regulator 1, ATPase H+ transporting V0 subunit a3b [K02154]
- atp6v0a2b (122828088): V-type proton ATPase 116 kDa subunit a [K02154]
- atp6v0a1a (122821834): V-type proton ATPase 116 kDa subunit a isoform X1 [K02154]
- atp6v0ca (122822338): ATPase H+ transporting V0 subunit ca [K02155]
- atp6v0cb (122822734): ATPase H+ transporting V0 subunit cb [K02155]
- atp6v0b (122841064): V-type proton ATPase 21 kDa proteolipid subunit isoform X1 [K03661]
- atp6v0d1 (122844960): V-type proton ATPase subunit d 1 [K02146]
- atp6v0e2 (122830276): ATPase H+ transporting V0 subunit e2 [K02153]
- atp6v0e1 (122837542): V-type proton ATPase subunit e 1 [K02153]
- atp6ap1a (122830579): ATPase H+ transporting accessory protein 1a [K03662]
- 122834979: V-type proton ATPase subunit S1-like isoform X1 [K03662]
- ppa1b (122843010): inorganic pyrophosphatase [K01507; EC 3.6.1.1]
- ppa2 (122829019): inorganic pyrophosphatase 2, mitochondrial isoform X1 [K01507; EC 3.6.1.1]
- ppa1a (122822885): inorganic pyrophosphatase 2, mitochondrial [K01507; EC 3.6.1.1]
- 122823782: phospholysine phosphohistidine inorganic pyrophosphate phosphatase isoform X1 [K11725; EC 3.6.1.1, 3.1.3.-]

[Compounds on the reference map, across all species]
H2O; ATP; NAD+; NADH; Oxygen; ADP; Orthophosphate; Diphosphate; Succinate; H+; Fumarate; Triphosphate

[Modules complete in this genome]
- NADH:ubiquinone oxidoreductase, mitochondria (M00142)
- NADH dehydrogenase (ubiquinone) Fe-S protein/flavoprotein complex, mitochondria (M00143)
- NADH dehydrogenase (ubiquinone) 1 alpha subcomplex (M00146)
- NADH dehydrogenase (ubiquinone) 1 beta subcomplex (M00147)
- Succinate dehydrogenase (ubiquinone) (M00148)
- Cytochrome bc1 complex respiratory unit (M00151)
- Cytochrome bc1 complex (M00152)
- Cytochrome c oxidase (M00154)
- V-type ATPase, eukaryotes (M00160)
